# Cell wall organisation > cutin and suberin > export > cuticular lipid exporter (PEC1)

Organism: Amborella trichopoda
Source: MapMan bin assignment (PLAZA 5.0)

Genes assigned to this bin (1):
- ATR0083G022

Identifier: 21.9.4.3
Parent bin: Cell wall organisation > cutin and suberin > export
